FAD biosynthesis in Anaplasma centrale str. Israel

Class: Cofactor biosynthesis. Proteins placed by automatic annotation (unreviewed entries).

Sub-pathway: FAD from FMN
Step 1 of 1: FAD synthase (EC 2.7.7.2); riboflavin kinase (EC 2.7.1.26). Genes: ribF (ACIS_00281, D1ATS1)
  FMN + ATP + H(+) = FAD + diphosphate [RHEA:17237]
  riboflavin + ATP = FMN + ADP + H(+) [RHEA:14357]
